Organism: Rattus norvegicus (translated from human by orthology)

Regulation collected from pathway and interaction resources:
A6IW61 activates [this gene product] [InnateDB, Macrophage, Wang; PMID 10320352, 15218526]
Chuk activates [this gene product] [PhosphoPoint, SPIKE, Wang; PMID 14743216, 17145710]
Ikbkg activates [this gene product] [SPIKE, Wang; PMID 14743216, 17145710]
Prkdc acts on [this gene product] [PhosphoPoint, SPIKE; PMID 14743216, 17145710]
Prkaca acts on [this gene product] [NRF2ome; PMID 9660950]
Foxp3 regulates transcription of [this gene product] [HTRIdb; PMID 20554955]
Binding partners, no direction known: A0A0G2K4X8 [CancerCellMap, HPRD, NetPath, SPIKE, Wang; PMID 14743216, 17145710]; A0A0G2K916 [HINT, Lit-BM-17, SPIKE; PMID 14743216, 21988832, 17145710]; Btrc [LMPID, NetPath, SPIKE, Wang; PMID 10497169, 14743216]; C1qbp [Lit-BM-17, SPIKE; PMID 14743216, 21988832, 17145710]; Cul1 [CancerCellMap, HPRD, NetPath, SPIKE, Wang; PMID 14743216, 17145710]; Il1a [HPRD, SPIKE; PMID 10998424, 16189514]; Jup [HPRD, SPIKE; PMID 16189514]; Nfkb2 [CancerCellMap, HINT, HPRD, InnateDB, Lit-BM-17, NetPath, SPIKE, Wang; PMID 9315679, 14743216, 9135156, 17145710]; Ppp6c [CancerCellMap, HPRD, NetPath, SPIKE, Wang; PMID 14743216, 17145710]; Ppp6r2 [HINT, InnateDB, SPIKE; PMID 14743216, 16769727, 17145710]; Rel [BioGRID, CancerCellMap, HINT, HPRD, InnateDB, IntAct, Macrophage, NetPath, SPIKE, Wang; PMID 8415639, 14743216, 9135156, 33961781, 9315679, 10706725, 10497169, 15145317, 15371334, 16513645, 9405619, 9597130, 17145710]; Rela [CancerCellMap, HINT, HPRD, InnateDB, IntAct, Lit-BM-17, Macrophage, NetPath, SPIKE, Wang; PMID 14743216, 9315679, 15722553, 35271311, 9135156, 21988832, 10497169, 15371334, 9405619, 9597130, 17145710]; Relb [HINT, IntAct, SPIKE; PMID 14743216, 33961781, 17145710]

Target: Nfkbie
Identifier: F7FL44